AMP biosynthesis via de novo pathway in Marinococcus halophilus

Class: Purine metabolism. Proteins placed by automatic annotation (unreviewed entries).

Sub-pathway: AMP from IMP
Step 1 of 2: adenylosuccinate synthase (EC 6.3.4.4). Genes: purA (MHA01_25310, A0A510Y8D9)
  IMP + L-aspartate + GTP = N(6)-(1,2-dicarboxyethyl)-AMP + GDP + phosphate + 2 H(+) [RHEA:15753]
Step 2 of 2: adenylosuccinate lyase (EC 4.3.2.2). Genes: MHA01_15850 (A0A510Y5N9)
  (2S)-2-[5-amino-1-(5-phospho-beta-D-ribosyl)imidazole-4-carboxamido]succinate = 5-amino-1-(5-phospho-beta-D-ribosyl)imidazole-4-carboxamide + fumarate [RHEA:23920]
  N(6)-(1,2-dicarboxyethyl)-AMP = fumarate + AMP [RHEA:16853]
